# Cell cycle organisation > DNA replication > initiation > MCM8-9 auxiliary complex > component MCM9

Organism: Asparagus officinalis
Source: MapMan bin assignment (PLAZA 5.0)

Genes assigned to this bin (1):
- evm.TU.AsparagusV1_03.366.V1.1

Identifier: 13.2.2.2.2
Parent bin: Cell cycle organisation > DNA replication > initiation > MCM8-9 auxiliary complex
